Organism: Mus musculus
Source: Rat Genome Database disease ontology annotations
Evidence codes: ISO sequence orthology

Genes annotated directly (1):
- Cxcl15 (C-X-C motif chemokine ligand 15): ISO PMID:31452775

Further genes annotated to more specific terms (115):
Efhd1, Fgf16, Hnf1a, Maml3, Xrn2, Neto2, Magi2, Mlc1, Mybl1, Ep300, Trp53, Nfib, Mier2, Sox11, Fgfr4, Espl1, Uhrf1, Atm, Serpinf1, Insrr, Pten, Jag1, Mycn, Rbfox2, Morf4l1,
Kmt2c, Crebbp, Il17rd, Nsd1, Pcsk1n, Dtl, Bcor, Bcl11a, Kdm6a, Fanca, Kansl1, Arid2, Sox4, Brca1, Tlk1, Ntrk3, Foxp2, Fat1, H1f4, Krt5, Myb, Son, Kdm6b, Marcks, Gucy1a1,
Pik3ca, Prkdc, Wnt5b, Fbxw7, Fgfr2, St3gal4, Top2a, Mark2, Slc24a3, Kat6a, Foxo3, Itgb4, Bap1, Isyna1, Gins2, Vcan, Mecom, Jmjd1c, Arid5b, Smarca2, Dtx4, Smc1a, Gas2, En1, Cntn6,
Slc3a2, Krt15, Dapk1, Gas6, Atrx, Ccnd1, Fgfr3, Mycbp, Smarcb1, Homer3, Mga, Jak3, Setd2, Notch1, Slc7a5, Hras, Igfbp2, Magi1, H2ac8, Atr, Mir155, Pygb, Irx4, Aqp1, Arid1a,
Aspm, Uchl1, Srcap, Cdh1, Smarce1, Brd1, Cmtr2, Pdzk1, Bcorl1, Map2k2, Idh1, Erbin, Mtus1, Stat3, Arid4b

Disease: tonsil cancer
Identifier: DOID:8858
Synonyms: cancer of tonsil; malignant neoplasm of palatine tonsil; malignant neoplasm of tonsil, faucial; malignant tonsillar tumor; malignant tumor of tonsil; tonsil cancers
Parent terms: is a lymphatic system cancer; is a oropharynx cancer; is a Tonsillar Neoplasms
Child terms with annotated genes: tonsil squamous cell carcinoma (2); adenoid cystic carcinoma (113)
